MapMan bin: Vesicle trafficking > post-Golgi trafficking > vesicle tethering > GARP/EARP complexes
Species: Fragaria vesca
Database: MapMan bin assignment (PLAZA 5.0)
Identifier: 22.3.4.8
Parent bin: Vesicle trafficking > post-Golgi trafficking > vesicle tethering
Child terms with annotated genes: Vesicle trafficking > post-Golgi trafficking > vesicle tethering > GARP/EARP complexes > component VPS51/UNH (1); Vesicle trafficking > post-Golgi trafficking > vesicle tethering > GARP/EARP complexes > component VPS52/POK (2); Vesicle trafficking > post-Golgi trafficking > vesicle tethering > GARP/EARP complexes > component VPS53/HIT1 (1); Vesicle trafficking > post-Golgi trafficking > vesicle tethering > GARP/EARP complexes > GARP-specific component VPS54 (1); Vesicle trafficking > post-Golgi trafficking > vesicle tethering > GARP/EARP complexes > EARP-specific component Syndetin-like (1)

Vesicle trafficking > post-Golgi trafficking > vesicle tethering > GARP/EARP complexes > component VPS51/UNH (1):
FvH4_5g39210

Vesicle trafficking > post-Golgi trafficking > vesicle tethering > GARP/EARP complexes > component VPS52/POK (2):
FvH4_2g00140 FvH4_6g22200

Vesicle trafficking > post-Golgi trafficking > vesicle tethering > GARP/EARP complexes > component VPS53/HIT1 (1):
- FvH4_6g40130

Vesicle trafficking > post-Golgi trafficking > vesicle tethering > GARP/EARP complexes > GARP-specific component VPS54 (1):
FvH4_6g01010

Vesicle trafficking > post-Golgi trafficking > vesicle tethering > GARP/EARP complexes > EARP-specific component Syndetin-like (1):
FvH4_3g30380
